Organism: Methanoculleus sediminis. Proteins placed by automatic annotation (unreviewed entries).

Member: GTP 3',8-cyclase (EC 4.1.99.22). Genes: moaA (SZ63_11105, A0A0H1QWV1)
  GTP + AH2 + S-adenosyl-L-methionine = (8S)-3',8-cyclo-7,8-dihydroguanosine 5'-triphosphate + 5'-deoxyadenosine + L-methionine + A + H(+) [RHEA:49576]
Member: cyclic pyranopterin monophosphate synthase (EC 4.6.1.17). Genes: moaC (SZ63_08530, A0A0H1QXK2)
  (8S)-3',8-cyclo-7,8-dihydroguanosine 5'-triphosphate = cyclic pyranopterin phosphate + diphosphate [RHEA:49580]
Other members. Genes: SZ63_10010 (A0A0H1QXT3), SZ63_01015 (A0A0H1R1J0), SZ63_00835 (A0A0H1R2I9), SZ63_01020 (A0A0H1R2L9)

Pathway: molybdopterin biosynthesis (cofactor biosynthesis) in Methanoculleus sediminis.
